Fatty acid biosynthesis in Roseovarius pacificus

Class: Lipid metabolism. Proteins placed by automatic annotation (unreviewed entries).

Member: enoyl-[acyl-carrier-protein] reductase (NADH) (EC 1.3.1.9). Genes: SAMN05444398_101433 (A0A1M6XHZ7), SAMN05444398_1191 (A0A1M7J9J6)
  a 2,3-saturated acyl-[ACP] + NAD(+) = a (2E)-enoyl-[ACP] + NADH + H(+) [RHEA:10240]
Member: beta-ketoacyl-[acyl-carrier-protein] synthase III (EC 2.3.1.180). Genes: fabH (SAMN05444398_101265, A0A1M6X360)
  malonyl-[ACP] + acetyl-CoA + H(+) = 3-oxobutanoyl-[ACP] + CO2 + CoA [RHEA:12080]
Member: 3-hydroxyacyl-[acyl-carrier-protein] dehydratase (EC 4.2.1.59). Genes: SAMN05444398_1193 (A0A1M7JA01)
  a (3R)-hydroxyacyl-[ACP] = a (2E)-enoyl-[ACP] + H2O [RHEA:13097]
Member: 3-oxoacyl-[acyl-carrier-protein] reductase (EC 1.1.1.100). Genes: SAMN05444398_107115 (A0A1M7EKQ0)
  a (3R)-hydroxyacyl-[ACP] + NADP(+) = a 3-oxoacyl-[ACP] + NADPH + H(+) [RHEA:17397]
Member: beta-ketoacyl-[acyl-carrier-protein] synthase I (EC 2.3.1.41); beta-ketoacyl-[acyl-carrier-protein] synthase II (EC 2.3.1.179). Genes: SAMN05444398_107118 (A0A1M7ELE2)
  a fatty acyl-[ACP] + malonyl-[ACP] + H(+) = a 3-oxoacyl-[ACP] + holo-[ACP] + CO2 [RHEA:22836]
  (9Z)-hexadecenoyl-[ACP] + malonyl-[ACP] + H(+) = 3-oxo-(11Z)-octadecenoyl-[ACP] + holo-[ACP] + CO2 [RHEA:55040]
Other members. Genes: SAMN05444398_105242 (A0A1M7DF57), acpP (SAMN05444398_107116, A0A1M7EL69), SAMN05444398_108134 (A0A1M7F8W6)
